Pathway: Lysine biosynthesis - Aeromonas dhakensis
KEGG pathway adh00300
Organism: Aeromonas dhakensis (Prokaryotes > Bacteria > other Gammaproteobacteria > Aeromonas)
The steps and any description are KEGG's general ones. This genome's genes are matched to them by orthology.
Class: Metabolism > Amino acid metabolism

Lysine biosynthesis, succinyl-DAP pathway, aspartate => lysine (module M00016, complete in this genome)
1) L-Aspartate => 4-Phospho-L-aspartate. ATP + L-Aspartate <=> ADP + 4-Phospho-L-aspartate (R00480, EC 2.7.2.4). Catalysed by aspartate kinase: CK627_00785, CK627_13200; bifunctional aspartokinase / homoserine dehydrogenase 1: CK627_10690; bifunctional aspartokinase / homoserine dehydrogenase 2: CK627_06750.
2) 4-Phospho-L-aspartate => L-Aspartate 4-semialdehyde. L-Aspartate 4-semialdehyde + Orthophosphate + NADP+ <=> 4-Phospho-L-aspartate + NADPH + H+ (R02291, EC 1.2.1.11). Catalysed by aspartate-semialdehyde dehydrogenase: CK627_12425, asd (CK627_16325).
3) L-Aspartate 4-semialdehyde => (2S,4S)-4-Hydroxy-2,3,4,5-tetrahydrodipicolinate. L-Aspartate 4-semialdehyde + Pyruvate <=> (2S,4S)-4-Hydroxy-2,3,4,5-tetrahydrodipicolinate + H2O (R10147, EC 4.3.3.7). Catalysed by 4-hydroxy-tetrahydrodipicolinate synthase: CK627_01240, CK627_21735.
4) (2S,4S)-4-Hydroxy-2,3,4,5-tetrahydrodipicolinate => 2,3,4,5-Tetrahydrodipicolinate. 2,3,4,5-Tetrahydrodipicolinate + NAD+ + H2O <=> (2S,4S)-4-Hydroxy-2,3,4,5-tetrahydrodipicolinate + NADH + H+ (R04198, EC 1.17.1.8). Catalysed by 4-hydroxy-tetrahydrodipicolinate reductase: CK627_12180. Alternatively: 2,3,4,5-Tetrahydrodipicolinate + NADP+ + H2O <=> (2S,4S)-4-Hydroxy-2,3,4,5-tetrahydrodipicolinate + NADPH + H+ (R04199, EC 1.17.1.8). Catalysed by 4-hydroxy-tetrahydrodipicolinate reductase: CK627_12180.
5) 2,3,4,5-Tetrahydrodipicolinate => N-Succinyl-2-L-amino-6-oxoheptanedioate. Succinyl-CoA + 2,3,4,5-Tetrahydrodipicolinate + H2O <=> CoA + N-Succinyl-2-L-amino-6-oxoheptanedioate (R04365, EC 2.3.1.117). Catalysed by 2,3,4,5-tetrahydropyridine-2,6-dicarboxylate N-succinyltransferase: dapD (CK627_20285).
6) N-Succinyl-2-L-amino-6-oxoheptanedioate <=> N-Succinyl-LL-2,6-diaminoheptanedioate. N-Succinyl-LL-2,6-diaminoheptanedioate + 2-Oxoglutarate <=> N-Succinyl-2-L-amino-6-oxoheptanedioate + L-Glutamate (R04475, EC 2.6.1.17). Catalysed by acetylornithine/N-succinyldiaminopimelate aminotransferase: CK627_09830.
7) N-Succinyl-LL-2,6-diaminoheptanedioate => LL-2,6-Diaminoheptanedioate. N-Succinyl-LL-2,6-diaminoheptanedioate + H2O <=> Succinate + LL-2,6-Diaminoheptanedioate (R02734, EC 3.5.1.18). Catalysed by succinyl-diaminopimelate desuccinylase: dapE (CK627_18710).
8) LL-2,6-Diaminoheptanedioate <=> meso-2,6-Diaminoheptanedioate (R02735, EC 5.1.1.7). Catalysed by diaminopimelate epimerase: CK627_06175.
9) meso-2,6-Diaminoheptanedioate => L-Lysine. meso-2,6-Diaminoheptanedioate <=> L-Lysine + CO2 (R00451, EC 4.1.1.20). Catalysed by diaminopimelate decarboxylase: lysA (CK627_06170).

Further reactions
  2-Oxoadipate <=> L-2-Aminoadipate. L-2-Aminoadipate + 2-Oxoglutarate <=> 2-Oxoadipate + L-Glutamate (R01939, EC 2.6.1.39). Catalysed by 2-aminoadipate transaminase: CK627_08350.
  meso-2,6-Diaminoheptanedioate => UDP-N-acetylmuramoyl-L-alanyl-gamma-D-glutamyl-meso-2,6-diaminopimelate. ATP + UDP-N-acetylmuramoyl-L-alanyl-D-glutamate + meso-2,6-Diaminoheptanedioate <=> ADP + Orthophosphate + UDP-N-acetylmuramoyl-L-alanyl-gamma-D-glutamyl-meso-2,6-diaminopimelate (R02788, EC 6.3.2.13). Catalysed by UDP-N-acetylmuramoyl-L-alanyl-D-glutamate--2,6-diaminopimelate ligase: CK627_01685.
  UDP-N-acetylmuramoyl-L-alanyl-gamma-D-glutamyl-meso-2,6-diaminopimelate => UDP-N-acetylmuramoyl-L-alanyl-D-glutamyl-6-carboxy-L-lysyl-D-alanyl-D-alanine. ATP + UDP-N-acetylmuramoyl-L-alanyl-gamma-D-glutamyl-meso-2,6-diaminopimelate + D-Alanyl-D-alanine <=> ADP + Orthophosphate + UDP-N-acetylmuramoyl-L-alanyl-D-glutamyl-6-carboxy-L-lysyl-D-alanyl-D-alanine (R04617, EC 6.3.2.10). Catalysed by UDP-N-acetylmuramoyl-tripeptide--D-alanyl-D-alanine ligase: CK627_01680.
  L-Homoserine <=> L-Aspartate 4-semialdehyde. L-Homoserine + NAD+ <=> L-Aspartate 4-semialdehyde + NADH + H+ (R01773, EC 1.1.1.3). Catalysed by bifunctional aspartokinase / homoserine dehydrogenase 1: CK627_10690; bifunctional aspartokinase / homoserine dehydrogenase 2: CK627_06750.
  L-Homoserine <=> L-Aspartate 4-semialdehyde. L-Homoserine + NADP+ <=> L-Aspartate 4-semialdehyde + NADPH + H+ (R01775, EC 1.1.1.3). Catalysed by bifunctional aspartokinase / homoserine dehydrogenase 1: CK627_10690; bifunctional aspartokinase / homoserine dehydrogenase 2: CK627_06750.

Modules complete in this genome
  Lysine biosynthesis, succinyl-DAP pathway, aspartate => lysine (M00016)
